Polypeptide chain elongation in Allocoleopsis franciscana PCC 7113

Class: Protein biosynthesis. Proteins placed by automatic annotation (unreviewed entries).

Other members. Genes: efp (Mic7113_2096, K9WCE5)
